Glycerophospholipid metabolism in Achromobacter anxifer

Class: Membrane lipid metabolism. Proteins placed by automatic annotation (unreviewed entries).

Member: glycerol-3-phosphate dehydrogenase [NAD(P)(+)] (EC 1.1.1.94); glycerol-3-phosphate dehydrogenase (NAD(+)) (EC 1.1.1.8). Genes: gpsA2 (LMG26858_02105, A0A6S7DX57)
  sn-glycerol 3-phosphate + NAD(+) = dihydroxyacetone phosphate + NADH + H(+) [RHEA:11092]
  sn-glycerol 3-phosphate + NADP(+) = dihydroxyacetone phosphate + NADPH + H(+) [RHEA:11096]
